Tartrate degradation in Ruegeria marina

Class: Carbohydrate acid metabolism. Proteins placed by automatic annotation (unreviewed entries).

Sub-pathway: 2-hydroxy-3-oxosuccinate from L-tartrate
Step 1 of 1: tartrate decarboxylase (EC 4.1.1.73); tartrate dehydrogenase (EC 1.1.1.93); D-malate dehydrogenase (decarboxylating) (EC 1.1.1.83). Genes: SAMN04488239_10680 (A0A1G6TGZ2)
  (2R,3R)-tartrate + H(+) = (R)-glycerate + CO2 [RHEA:13317]
  (2R,3S)-tartrate + NAD(+) = 2-hydroxy-3-oxosuccinate + NADH + H(+) [RHEA:16457]
  (R)-malate + NAD(+) = pyruvate + CO2 + NADH [RHEA:18365]
  (2R,3R)-tartrate + NAD(+) = 2-hydroxy-3-oxosuccinate + NADH + H(+) [RHEA:15209]
  tartrate + NAD(+) = 2-hydroxy-3-oxosuccinate + NADH + H(+) [RHEA:18853]
